Brast08G126500 targets
Brachypodium stacei, PlantRegMap

Method: promoter motif matches that lie in conserved elements or pass the FunTFBS conservation filter

Targets with a functional binding site (FunTFBS) (120):
Brast02G256400 Brast09G212800 Brast01G203700 Brast08G199300 Brast02G089700 Brast08G158200 Brast09G228800 Brast06G191400 Brast03G029000 Brast10G186800 Brast05G253000 Brast02G076300 Brast01G260100 Brast01G249900 Brast02G345400 Brast08G243100 Brast02G175400 Brast03G305100 Brast08G071200 Brast02G111800 Brast01G313100 Brast05G155400 Brast01G050200 Brast02G285600 Brast10G016400
Brast02G026300 Brast01G119300 Brast05G058900 Brast03G246700 Brast03G002800 Brast10G196700 Brast08G178600 Brast10G024300 Brast03G305000 Brast01G351900 Brast01G010700 Brast02G026200 Brast05G159500 Brast03G034000 Brast02G334700 Brast01G250000 Brast02G380900 Brast03G072700 Brast04G154600 Brast10G170400 Brast05G176400 Brast07G171500 Brast07G245000 Brast04G131800 Brast05G138100
Brast08G013000 Brast02G357400 Brast05G071400 Brast07G092100 Brast02G328500 Brast01G366800 Brast08G071300 Brast05G099800 Brast03G072500 Brast01G313200 Brast03G225700 Brast03G083700 Brast02G382500 Brast01G335500 Brast02G287200 Brast01G223500 Brast09G214400 Brast09G246100 Brast03G279300 Brast05G047500 Brast02G053900 Brast04G062400 Brast02G272800 Brast05G010600 Brast09G268100
Brast08G161400 Brast01G295000 Brast06G049700 Brast06G218900 Brast02G324300 Brast02G365900 Brast05G002700 Brast10G101300 Brast09G033300 Brast10G124500 Brast03G249500 Brast09G193400 Brast08G067000 Brast05G251000 Brast09G193300 Brast08G004900 Brast09G249000 Brast04G310800 Brast02G156300 Brast05G138200 Brast09G008600 Brast10G162300 Brast01G169300 Brast07G079600 Brast06G233600
Brast07G244900 Brast06G127600 Brast10G186900 Brast05G124000 Brast09G201900 Brast06G241300 Brast08G005400 Brast04G190100 Brast08G038000 Brast01G082200 Brast02G013400 Brast08G033600 Brast01G394500 Brast08G033700 Brast07G062300 Brast04G067100 Brast01G043400 Brast03G256900 Brast06G203100 Brast01G199800

Targets with a motif in a conserved element (910):
Brast06G074500, Brast01G364000, Brast03G310900, Brast01G201100, Brast04G114400, Brast07G010600, Brast04G073600, Brast03G042300, Brast05G197400, Brast07G165900, Brast07G237600, Brast01G151800, Brast01G191000, Brast04G054100, Brast01G276200, Brast06G237800, Brast05G205800, Brast06G137800, Brast05G292400, Brast07G079500, Brast02G390900, Brast01G412100, Brast01G112100, Brast01G225200, Brast03G273600,
Brast05G154900, Brast09G241100, Brast01G334400, Brast06G078700, Brast05G109000, Brast07G051100, Brast08G140200, Brast04G315900, Brast05G199800, Brast03G077500, Brast02G142400, Brast02G036700, Brast03G139600, Brast08G028000, Brast06G031300, Brast07G030800, Brast07G167200, Brast02G333300, Brast06G247500, Brast03G262500, Brast02G354700, Brast03G212100, Brast10G178600, Brast05G210700, Brast02G082300,
Brast04G135000, Brast10G061400, Brast03G041300, Brast07G055300, Brast02G246300, Brast02G349400, Brast03G161900, Brast05G186800, Brast10G137000, Brast06G068200, Brast02G053800, Brast02G048900, Brast04G078800, Brast07G089500, Brast06G235300, Brast02G263000, Brast06G043400, Brast08G057000, Brast09G149100, Brast05G103600, Brast05G115700, Brast07G242400, Brast07G032000, Brast01G126000, Brast07G117700,
Brast01G141900, Brast01G394300, Brast03G173400, Brast06G024000, Brast07G042900, Brast02G255800, Brast06G247400, Brast02G391100, Brast02G024500, Brast02G210300, Brast09G202100, Brast04G030200, Brast01G246200, Brast04G030400, Brast08G026500, Brast09G077100, Brast09G042000, Brast02G131400, Brast10G011000, Brast02G189700, Brast02G140100, Brast08G016700, Brast04G073700, Brast08G211900, Brast07G118500,
Brast01G018200, Brast07G073200, Brast05G281800, Brast10G050000, Brast02G176900, Brast07G076700, Brast01G074000, Brast04G154200, Brast02G393700, Brast06G228300, Brast01G134500, Brast10G066900, Brast08G007400, Brast06G130600, Brast10G083600, Brast04G296500, Brast06G166300, Brast01G179900, Brast02G264500, Brast01G376300, Brast01G349600, Brast02G064100, Brast02G085800, Brast01G414500, Brast01G150800,
Brast07G149500, Brast10G011400, Brast02G015600, Brast03G050700, Brast05G243800, Brast10G194200, Brast06G023000, Brast10G010500, Brast07G027000, Brast09G155500, Brast04G278900, Brast02G082800, Brast08G033400, Brast07G047800, Brast05G199100, Brast04G012600, Brast04G191400, Brast04G176900, Brast09G068200, Brast02G381700, Brast10G156300, Brast01G315900, Brast02G002000, Brast03G096800, Brast02G173800,
Brast05G186400, Brast04G325400, Brast01G056000, Brast02G370100, Brast07G216500, Brast10G077900, Brast06G022900, Brast06G089200, Brast09G089800, Brast04G306000, Brast01G369100, Brast03G045700, Brast04G209100, Brast07G048600, Brast05G264900, Brast01G152900, Brast01G334500, Brast10G053200, Brast09G163700, Brast10G039400, Brast06G064000, Brast08G223500, Brast09G072100, Brast04G181400, Brast04G134800,
Brast01G041700, Brast08G112700, Brast01G048800, Brast01G227500, Brast04G189800, Brast02G105600, Brast03G269000, Brast03G043500, Brast02G101000, Brast01G166900, Brast02G316000, Brast06G247200, Brast04G087300, Brast05G210300, Brast05G030500, Brast05G287300, Brast01G034100, Brast04G046100, Brast01G126200, Brast01G414700, Brast01G077500, Brast01G008000, Brast01G034900, Brast07G104200, Brast01G131900,
Brast01G191400, Brast08G134500, Brast01G354900, Brast07G112100, Brast07G106300, Brast05G084900, Brast07G236900, Brast09G202400, Brast10G064800, Brast05G028300, Brast07G004900, Brast02G011800, Brast08G149400, Brast08G003900, Brast02G363500, Brast10G026700, Brast01G102800, Brast01G141100, Brast04G166500, Brast05G268200, Brast04G191300, Brast04G200000, Brast07G218900, Brast04G238900, Brast01G015100,
Brast01G250800, Brast05G160700, Brast01G413300, Brast02G250300, Brast02G369000, Brast03G051600, Brast06G074300, Brast05G135700, Brast06G208500, Brast08G099300, Brast01G348600, Brast01G389200, Brast04G171300, Brast04G172400, Brast09G152100, Brast03G013600, Brast09G151300, Brast07G155400, Brast02G254900, Brast10G062900, Brast08G180900, Brast03G050400, Brast04G069100, Brast01G367200, Brast02G009000,
Brast08G153700, Brast05G247800, Brast08G052800, Brast02G172100, Brast03G261300, Brast08G076800, Brast07G182800, Brast04G063100, Brast10G082900, Brast02G001500, Brast03G045500, Brast06G008500, Brast09G014600, Brast08G182400, Brast04G002500, Brast02G271700, Brast01G398700, Brast04G086500, Brast02G178000, Brast04G070900, Brast08G063100, Brast06G212300, Brast02G354800, Brast09G018200, Brast04G287400,
Brast01G099600, Brast04G002600, Brast04G004400, Brast08G114600, Brast01G341400, Brast02G249000, Brast04G199900, Brast09G245700, Brast07G200900, Brast06G196200, Brast04G153500, Brast09G140700, Brast07G213800, Brast06G182700, Brast07G206100, Brast06G038800, Brast03G077700, Brast01G066600, Brast01G130400, Brast08G244100, Brast05G079600, Brast02G337000, Brast07G098600, Brast08G089400, Brast06G093400,
Brast03G182500, Brast05G006100, Brast01G173400, Brast08G122000, Brast08G109500, Brast01G021700, Brast03G208900, Brast10G148500, Brast03G010800, Brast03G103800, Brast05G116700, Brast01G364400, Brast08G039500, Brast04G334100, Brast05G179500, Brast01G073900, Brast08G079200, Brast05G151400, Brast02G150500, Brast02G316100, Brast04G266900, Brast05G210800, Brast04G249300, Brast02G017500, Brast04G172800,
Brast01G393800, Brast01G122000, Brast08G184200, Brast09G119100, Brast01G325000, Brast04G032000, Brast02G384700, Brast03G250500, Brast02G182700, Brast02G036900, Brast01G208200, Brast09G239000, Brast10G076800, Brast04G328500, Brast01G394200, Brast01G317200, Brast02G138600, Brast04G107900, Brast09G114300, Brast06G028200, Brast02G188700, Brast07G235100, Brast03G312400, Brast04G331500, Brast08G115300,
Brast07G013200, Brast07G057000, Brast02G014800, Brast04G305300, Brast01G337600, Brast02G281900, Brast10G151800, Brast10G128300, Brast08G137700, Brast02G061000, Brast08G046200, Brast01G072300, Brast01G246300, Brast02G180800, Brast04G180000, Brast08G040400, Brast02G055700, Brast07G089300, Brast04G303200, Brast04G136400, Brast01G133400, Brast04G308600, Brast03G068000, Brast03G249600, Brast09G018100,
Brast01G299600, Brast01G157200, Brast01G401600, Brast01G104900, Brast01G080500, Brast08G154600, Brast04G341600, Brast09G166700, Brast09G124100, Brast07G027100, Brast06G038900, Brast05G151200, Brast03G086900, Brast04G331600, Brast07G190900, Brast07G143500, Brast08G130800, Brast02G108700, Brast02G123300, Brast06G180300, Brast10G035600, Brast10G197000, Brast02G308000, Brast04G299500, Brast03G294200,
Brast04G274000, Brast08G017600, Brast10G179500, Brast07G165800, Brast01G014600, Brast03G231500, Brast09G163800, Brast08G108400, Brast02G340700, Brast01G038700, Brast01G062900, Brast02G283300, Brast01G300200, Brast01G403700, Brast01G195100, Brast02G112000, Brast04G048100, Brast04G169500, Brast08G223900, Brast01G095800, Brast07G089800, Brast04G094200, Brast02G123100, Brast02G327200, Brast04G034200,
Brast05G149900, Brast08G005100, Brast08G046100, Brast02G366900, Brast02G002800, Brast10G076700, Brast06G021400, Brast08G029900, Brast04G102800, Brast09G172000, Brast01G308400, Brast02G326700, Brast06G058800, Brast04G071200, Brast04G069300, Brast09G045400, Brast03G189000, Brast02G194700, Brast02G022900, Brast05G257900, Brast08G213900, Brast04G045500, Brast08G222900, Brast04G258800, Brast07G195000,
Brast04G339300, Brast02G226900, Brast08G060800, Brast01G049800, Brast04G175300, Brast01G035700, Brast05G190100, Brast05G253300, Brast08G095400, Brast04G227800, Brast02G022700, Brast09G227900, Brast03G153200, Brast08G070400, Brast05G221500, Brast04G083900, Brast05G168100, Brast01G328600, Brast05G176200, Brast04G330500, Brast01G176000, Brast05G281900, Brast01G118300, Brast04G148200, Brast06G124100,
Brast07G067800, Brast01G101500, Brast10G093600, Brast04G019100, Brast01G046900, Brast06G031200, Brast07G242500, Brast02G274700, Brast04G290600, Brast08G042600, Brast02G349000, Brast09G254500, Brast02G327600, Brast08G124700, Brast07G196400, Brast04G070800, Brast08G205500, Brast01G192600, Brast07G200800, Brast01G352300, Brast01G045900, Brast03G186400, Brast06G077200, Brast03G067400, Brast04G003500,
Brast05G266000, Brast01G323600, Brast02G183900, Brast03G067300, Brast02G291800, Brast05G301700, Brast09G071100, Brast01G317300, Brast06G101400, Brast06G175100, Brast10G051900, Brast01G196500, Brast05G140000, Brast02G335100, Brast01G013300, Brast03G053700, Brast06G052600, Brast08G180300, Brast01G169100, Brast01G203500, Brast02G299500, Brast10G113500, Brast04G338300, Brast01G050100, Brast04G069200,
Brast01G356700, Brast06G239300, Brast04G169600, Brast02G130300, Brast03G311700, Brast01G323500, Brast08G027000, Brast08G194600, Brast10G080100, Brast01G145700, Brast06G102100, Brast09G099200, Brast03G047700, Brast01G410800, Brast03G003300, Brast04G069000, Brast02G015700, Brast03G190300, Brast05G263400, Brast05G024300, Brast02G025400, Brast05G116600, Brast06G002300, Brast06G180700, Brast09G076600,
Brast07G048700, Brast02G391200, Brast02G058800, Brast05G210400, Brast09G260000, Brast02G082700, Brast02G045400, Brast04G055400, Brast01G021400, Brast02G251800, Brast03G199300, Brast02G147900, Brast02G388700, Brast10G113600, Brast08G195700, Brast02G223700, Brast05G005500, Brast08G079100, Brast10G187500, Brast04G146100, Brast05G114700, Brast01G397900, Brast04G326800, Brast04G010400, Brast04G054000,
Brast04G051500, Brast10G078500, Brast04G181300, Brast02G342900, Brast10G009700, Brast02G229200, Brast02G202100, Brast02G105900, Brast02G032700, Brast04G005700, Brast08G053500, Brast05G251700, Brast04G284300, Brast01G219100, Brast05G108700, Brast04G101000, Brast01G073000, Brast09G124000, Brast01G367700, Brast06G095600, Brast05G085600, Brast08G036200, Brast03G288900, Brast09G234000, Brast04G034100,
Brast01G404600, Brast01G013600, Brast06G014200, Brast07G152400, Brast09G016400, Brast08G074000, Brast05G214300, Brast04G195700, Brast04G090300, Brast05G023400, Brast04G068500, Brast01G198200, Brast06G032100, Brast01G385700, Brast07G069200, Brast05G251500, Brast04G072100, Brast03G185300, Brast08G180100, Brast04G049300, Brast07G113500, Brast04G206100, Brast01G001800, Brast03G078700, Brast08G067100,
Brast02G130400, Brast04G074700, Brast04G334000, Brast03G092700, Brast01G379700, Brast08G117200, Brast01G226200, Brast01G386900, Brast02G265800, Brast06G178200, Brast03G050800, Brast03G017200, Brast02G356700, Brast05G166600, Brast07G027200, Brast06G078900, Brast04G273100, Brast08G243600, Brast07G175100, Brast10G046400, Brast01G158800, Brast01G275000, Brast05G023500, Brast08G003800, Brast04G050000,
Brast10G026600, Brast09G017100, Brast03G206900, Brast05G276600, Brast05G256900, Brast01G007900, Brast02G009400, Brast02G229900, Brast06G120400, Brast02G388600, Brast02G200400, Brast04G085700, Brast05G258500, Brast02G275600, Brast04G228900, Brast05G076300, Brast07G114800, Brast05G294600, Brast08G171300, Brast04G312300, Brast04G017300, Brast03G260600, Brast04G286100, Brast03G134100, Brast10G064700,
Brast03G297500, Brast10G095800, Brast08G214300, Brast03G133600, Brast01G160800, Brast05G013100, Brast05G134700, Brast06G063700, Brast01G346100, Brast10G187700, Brast01G176200, Brast05G191100, Brast09G051200, Brast02G386600, Brast02G120200, Brast07G206000, Brast02G154800, Brast02G010200, Brast08G028500, Brast07G216800, Brast08G176000, Brast02G085900, Brast04G186300, Brast02G185500, Brast02G252400,
Brast03G038300, Brast04G299100, Brast06G241100, Brast03G212600, Brast03G145300, Brast05G222700, Brast07G219000, Brast08G064300, Brast03G194600, Brast01G069800, Brast09G005700, Brast10G185400, Brast08G115500, Brast05G009400, Brast02G076600, Brast03G289000, Brast01G172700, Brast02G002400, Brast01G013200, Brast08G229400, Brast01G107600, Brast09G167800, Brast01G274900, Brast02G002900, Brast07G030000,
Brast08G016200, Brast09G123800, Brast04G295400, Brast01G389900, Brast01G310400, Brast10G116100, Brast05G028600, Brast01G227300, Brast02G229700, Brast06G156500, Brast04G117500, Brast07G167900, Brast03G175500, Brast02G147000, Brast02G067300, Brast02G301700, Brast01G149500, Brast08G227100, Brast01G000900, Brast08G028100, Brast01G059100, Brast04G114500, Brast01G080300, Brast05G121200, Brast09G016300,
Brast01G027300, Brast02G053000, Brast04G179300, Brast04G245500, Brast04G063300, Brast05G252600, Brast01G049700, Brast05G214000, Brast10G070100, Brast02G357000, Brast06G036400, Brast05G189600, Brast04G070400, Brast04G046900, Brast01G372700, Brast03G164600, Brast01G108300, Brast06G108600, Brast06G086700, Brast02G078000, Brast04G168500, Brast08G170400, Brast02G308600, Brast01G319600, Brast02G149400,
Brast08G139600, Brast08G223000, Brast01G184800, Brast08G004300, Brast04G136300, Brast04G308400, Brast09G186900, Brast03G307200, Brast07G188600, Brast07G221000, Brast05G002100, Brast02G384600, Brast02G061400, Brast01G122200, Brast01G324900, Brast01G029600, Brast01G019400, Brast05G252700, Brast10G008900, Brast07G066000, Brast01G329700, Brast10G019200, Brast02G015300, Brast01G412000, Brast04G192000,
Brast01G041800, Brast07G237500, Brast09G243300, Brast05G036500, Brast04G278500, Brast07G030100, Brast03G294400, Brast04G262000, Brast04G251900, Brast02G051000, Brast07G019900, Brast03G087000, Brast04G080900, Brast08G186600, Brast05G199200, Brast06G195000, Brast09G119000, Brast03G165100, Brast02G001400, Brast01G374600, Brast05G015800, Brast06G239200, Brast07G079900, Brast03G006200, Brast03G127000,
Brast01G388000, Brast07G233800, Brast01G137500, Brast01G402000, Brast07G022000, Brast01G374400, Brast10G039500, Brast04G044200, Brast02G038600, Brast04G063400, Brast02G096600, Brast02G166900, Brast08G017500, Brast04G341500, Brast10G014800, Brast08G119500, Brast03G102200, Brast01G106800, Brast09G114800, Brast01G180000, Brast03G265000, Brast05G268400, Brast03G307100, Brast04G291600, Brast08G020600,
Brast01G126900, Brast02G322600, Brast03G013700, Brast10G085600, Brast04G049200, Brast02G227000, Brast01G360300, Brast09G138600, Brast02G002300, Brast04G286200, Brast09G236200, Brast09G104200, Brast04G244100, Brast01G182500, Brast05G178400, Brast09G016500, Brast05G108600, Brast02G172500, Brast02G055900, Brast02G009300, Brast05G005400, Brast08G049100, Brast01G150100, Brast09G258700, Brast02G279100,
Brast04G058700, Brast02G189800, Brast04G112600, Brast02G033200, Brast02G171400, Brast05G280200, Brast04G050100, Brast09G250800, Brast01G348900, Brast03G055600, Brast05G154800, Brast07G192300, Brast07G172200, Brast05G166700, Brast02G386500, Brast04G312500, Brast07G026900, Brast02G296800, Brast07G094400, Brast01G329100, Brast10G050900, Brast05G152700, Brast08G071000, Brast02G197700, Brast05G000600,
Brast03G254200, Brast10G100200, Brast01G386200, Brast01G052600, Brast08G006200, Brast03G252000, Brast02G027100, Brast05G146900, Brast04G257500, Brast01G018900
